Organism: Digitaria exilis
Source: MapMan bin assignment (PLAZA 5.0)

Genes assigned to this bin (2):
- Dexi2B01G0023170
- Dexi6A01G0019360

MapMan bin: Lipid metabolism > lipid trafficking > endoplasmic reticulum-plasma membrane lipid transfer > endoplasmic reticulum-plasma membrane tethering protein (SYTa/b/c)
Identifier: 5.8.1.2
Parent bin: Lipid metabolism > lipid trafficking > endoplasmic reticulum-plasma membrane lipid transfer
